MapMan bin: RNA processing > pre-mRNA splicing > spliceosome-associated non-snRNP MOS4-associated complex (MAC) > associated components
Species: Tarenaya hassleriana
Database: MapMan bin assignment (PLAZA 5.0)
Identifier: 16.2.5.2
Parent bin: RNA processing > pre-mRNA splicing > spliceosome-associated non-snRNP MOS4-associated complex (MAC)
Child terms with annotated genes: RNA processing > pre-mRNA splicing > spliceosome-associated non-snRNP MOS4-associated complex (MAC) > associated components > component MAC5 (2); RNA processing > pre-mRNA splicing > spliceosome-associated non-snRNP MOS4-associated complex (MAC) > associated components > component Bud13 (2); RNA processing > pre-mRNA splicing > spliceosome-associated non-snRNP MOS4-associated complex (MAC) > associated components > component Prp17 (1); RNA processing > pre-mRNA splicing > spliceosome-associated non-snRNP MOS4-associated complex (MAC) > associated components > component SKIP/MAC6 (2); RNA processing > pre-mRNA splicing > spliceosome-associated non-snRNP MOS4-associated complex (MAC) > associated components > component MAC7 (1); RNA processing > pre-mRNA splicing > spliceosome-associated non-snRNP MOS4-associated complex (MAC) > associated components > component ISY1/MAC8 (1); RNA processing > pre-mRNA splicing > spliceosome-associated non-snRNP MOS4-associated complex (MAC) > associated components > component SYF1/MAC9 (1); RNA processing > pre-mRNA splicing > spliceosome-associated non-snRNP MOS4-associated complex (MAC) > associated components > component CRN/MAC10 (2); RNA processing > pre-mRNA splicing > spliceosome-associated non-snRNP MOS4-associated complex (MAC) > associated components > component SYF2 (1); RNA processing > pre-mRNA splicing > spliceosome-associated non-snRNP MOS4-associated complex (MAC) > associated components > component MOS2 (1); RNA processing > pre-mRNA splicing > spliceosome-associated non-snRNP MOS4-associated complex (MAC) > associated components > component Bud31 (2)

RNA processing > pre-mRNA splicing > spliceosome-associated non-snRNP MOS4-associated complex (MAC) > associated components > component MAC5 (2):
- THA.LOC104826299
- THA.LOC104800716

RNA processing > pre-mRNA splicing > spliceosome-associated non-snRNP MOS4-associated complex (MAC) > associated components > component Bud13 (2):
- THA.LOC104812727
- THA.LOC104814403

RNA processing > pre-mRNA splicing > spliceosome-associated non-snRNP MOS4-associated complex (MAC) > associated components > component Prp17 (1):
- THA.LOC104823641

RNA processing > pre-mRNA splicing > spliceosome-associated non-snRNP MOS4-associated complex (MAC) > associated components > component SKIP/MAC6 (2):
- THA.LOC104814568
- THA.LOC104814569

RNA processing > pre-mRNA splicing > spliceosome-associated non-snRNP MOS4-associated complex (MAC) > associated components > component MAC7 (1):
THA.LOC104801743

RNA processing > pre-mRNA splicing > spliceosome-associated non-snRNP MOS4-associated complex (MAC) > associated components > component ISY1/MAC8 (1):
THA.LOC104815455

RNA processing > pre-mRNA splicing > spliceosome-associated non-snRNP MOS4-associated complex (MAC) > associated components > component SYF1/MAC9 (1):
- THA.LOC104799261

RNA processing > pre-mRNA splicing > spliceosome-associated non-snRNP MOS4-associated complex (MAC) > associated components > component CRN/MAC10 (2):
THA.LOC104808946, THA.LOC104809343

RNA processing > pre-mRNA splicing > spliceosome-associated non-snRNP MOS4-associated complex (MAC) > associated components > component SYF2 (1):
- THA.LOC104819652

RNA processing > pre-mRNA splicing > spliceosome-associated non-snRNP MOS4-associated complex (MAC) > associated components > component MOS2 (1):
- THA.LOC104815806

RNA processing > pre-mRNA splicing > spliceosome-associated non-snRNP MOS4-associated complex (MAC) > associated components > component Bud31 (2):
- THA.LOC104800547
- THA.LOC104826409
